NAD biosynthesis in Leisingera methylohalidivorans DSM 14336 MB2

Genome GCF_000511355.1 (Alphaproteobacteria); 7 of 9 orthologous groups present.

- NadB, Aspartate oxidase (COG0029; EC 1.4.3.16): METH_RS01910 (WP_024088709.1, 518 aa)
  L-aspartate + O2 = iminosuccinate + H2O2
- NadA, Quinolinate synthase (COG0379; EC 2.5.1.72): METH_RS01915 (WP_024088710.1, 350 aa)
  iminosuccinate + dihydroxyacetone phosphate = quinolinate + phosphate + 2 H2O + H(+)
- NadC, Nicotinate-nucleotide pyrophosphorylase (COG0157; EC 2.4.2.19): METH_RS01905 (WP_024088708.1, 284 aa), METH_RS16260 (WP_245602908.1, 322 aa)
  nicotinate beta-D-ribonucleotide + CO2 + diphosphate = quinolinate + 5-phospho-alpha-D-ribose 1-diphosphate + 2 H(+)
- PncB, Nicotinate phosphoribosyltransferase (COG1488; EC 6.3.4.21): METH_RS18155 (WP_024091934.1, 429 aa)
  5-phospho-alpha-D-ribose 1-diphosphate + nicotinate + ATP + H2O = nicotinate beta-D-ribonucleotide + ADP + phosphate + diphosphate
- NadD, Nicotinate mononucleotide adenylyltransferase (COG1057; EC 2.7.7.18): METH_RS01865 (WP_084013749.1, 210 aa)
  nicotinate beta-D-ribonucleotide + ATP + H(+) = deamido-NAD(+) + diphosphate
- NadE, NAD+ synthase (COG0171; EC 6.3.1.5): METH_RS01710 (WP_024088669.1, 552 aa)
  deamido-NAD(+) + NH4(+) + ATP = AMP + diphosphate + NAD(+) + H(+)
- PncC, Nicotinamide mononucleotide deamidase (COG1546; EC 3.5.1.42): METH_RS09485 (WP_044008380.1, 157 aa)
  beta-nicotinamide D-ribonucleotide + H2O = nicotinate beta-D-ribonucleotide + NH4(+)
Not found in this genome: NadR (COG1056), NadR3 (COG3172)
